# Flavobacterium psychrophilum FPS-S11A

Carbohydrate-active enzymes of this genome, by CAZy family (locus or protein name [GenBank protein]).
Taxonomy ID: 96345
Lineage: cellular organisms; Bacteria; Pseudomonadati; FCB group; Bacteroidota/Chlorobiota group; Bacteroidota; Flavobacteriia; Flavobacteriales; Flavobacteriaceae; Flavobacterium
Glycoside Hydrolases (GH) in 9 proteins; GlycosylTransferases (GT) in 53 proteins; Carbohydrate Esterases (CE) in 4 proteins; Carbohydrate-Binding Modules (CBM) in 6 proteins

GH3
  H0I50_04205 [QRE36113.1]
GH5
  H0I50_05325 [QRE36310.1]
GH13
  H0I50_01575 [QRE35631.1]
GH23
  H0I50_08005 [QRE34538.1]
GH23+CBM50+CBM50+CBM50+CBM50
  H0I50_00150 [QRE35370.1]
GH25
  H0I50_10140 [QRE34927.1]
GH73
  H0I50_07450 [QRE34432.1]
GH73+CBM50
  H0I50_09975 [QRE34895.1]
GH171
  H0I50_10910 [QRE35064.1]
GT2
  H0I50_03355 [QRE35952.1]
  H0I50_00850 [QRE35498.1]
  H0I50_07240 [QRE34391.1]
  H0I50_05340 [QRE36313.1]
  H0I50_06135 [QRE34181.1]
  H0I50_11225 [QRE36527.1]
  H0I50_10800 [QRE35049.1]
  H0I50_04745 [QRE36199.1]
  H0I50_12350 [QRE35328.1]
  H0I50_06105 [QRE34175.1]
  H0I50_10205 [QRE34937.1]
  H0I50_10375 [QRE34968.1]
  H0I50_10250 [QRE34945.1]
  H0I50_06155 [QRE34185.1]
  H0I50_10795 [QRE35048.1]
  H0I50_10200 [QRE34936.1]
  H0I50_07235 [QRE34390.1]
  H0I50_07090 [QRE34363.1]
  H0I50_01805 [QRE35674.1]
  H0I50_10255 [QRE34946.1]
  H0I50_01080 [QRE35544.1]
  H0I50_10270 [QRE34949.1]
  H0I50_06115 [QRE34177.1]
GT4
  H0I50_10180 [QRE34932.1]
  H0I50_10210 [QRE34938.1]
  H0I50_10350 [QRE34963.1]
  H0I50_10260 [QRE34947.1]
  H0I50_07250 [QRE34393.1]
  H0I50_06100 [QRE34174.1]
  H0I50_04225 (BshA) [QRE36116.1]
  H0I50_06140 [QRE34182.1]
  H0I50_10185 [QRE34933.1]
  H0I50_07920 [QRE34522.1]
GT5
  H0I50_00590 (fragment) [QRE35453.1]
GT9
  H0I50_12315 [QRE36541.1]
GT19
  H0I50_11595 (LpxB) [QRE35193.1]
GT28
  MurG, partial (fragment) [QED41600.1]
  H0I50_08220 (MurG) [QRE34578.1]
GT30
  H0I50_09320 [QRE34774.1]
GT51
  H0I50_11695 (MtgA) [QRE35208.1]
  H0I50_00545 [QRE35444.1]
  H0I50_00180 [QRE35376.1]
  H0I50_11110 (PbpC) [QRE35103.1]
GT119
  H0I50_12065 [QRE35278.1]
  H0I50_08225 [QRE34579.1]
GTnc
  H0I50_10275 [QRE34950.1]
  H0I50_10240 [QRE34943.1]
  H0I50_04130 (fragment) [QRE36466.1]
  H0I50_02385 [QRE35781.1]
  H0I50_05320 [QRE36309.1]
  H0I50_07255 [QRE34394.1]
  H0I50_06930 [QRE34333.1]
  H0I50_09515 [QRE34810.1]
CE4
  H0I50_01515 [QRE35623.1]
  H0I50_11255 [QRE35128.1]
CE11
  H0I50_05135 [QRE36274.1]
CE14
  H0I50_03695 (Bshb1) [QRE36015.1]
CBM50
  H0I50_10700 (LysM) [QRE35031.1]
CBM50+CBM50+CBM50
  H0I50_07405 [QRE34423.1]
  H0I50_10040 [QRE34907.1]
CBM50+CBM50+CBM50+CBM50
  H0I50_07410 [QRE34424.1]